Protein modification > phosphorylation > TKL protein kinase superfamily > protein kinase (LRR-II)
Cardamine hirsuta, MapMan bin assignment (PLAZA 5.0)

Identifier: 18.4.1.2
Parent bin: Protein modification > phosphorylation > TKL protein kinase superfamily

Genes assigned to this bin (12):
- CARHR238410
- CARHR184630
- CARHR277630
- CARHR051810
- CARHR203010
- CARHR104720
- CARHR033720
- CARHR241480
- CARHR197320
- CARHR146480
- CARHR290920
- CARHR176190
